MapMan bin: Solute transport > carrier-mediated transport > phosphate transporter (PHT2)
Species: Solanum lycopersicum
Database: MapMan bin assignment (PLAZA 5.0)
Identifier: 24.2.17
Parent bin: Solute transport > carrier-mediated transport

Genes assigned to this bin (1):
- LOC101267311 (inorganic phosphate transporter 2-1, chloroplastic)
